# REEP3
Organism: Homo sapiens

Predicted complexes listed under this subunit:
- REEP3, FNDC4 [hu.MAP, hu.MAP2]